Pathway: Lysine degradation - Staphylococcus delphini
KEGG pathway sdp00310
Organism: Staphylococcus delphini (Prokaryotes > Bacteria > Bacilli > Staphylococcus)
Derived from the reference map by orthology, which does not show that the pathway is active here.
Class: Metabolism > Amino acid metabolism

Reactions:
  5-Oxopentanoate <=> Glutarate. 5-Oxopentanoate + NAD+ + H2O <=> Glutarate + NADH + H+ (R02401, EC 1.2.1.20). Catalysed by succinate-semialdehyde dehydrogenase / glutarate-semialdehyde dehydrogenase: gabD (NCTC12225_00316).
  Glutaryl-CoA => Crotonoyl-CoA. Glutaryl-CoA + Electron-transferring flavoprotein <=> Crotonoyl-CoA + Reduced electron-transferring flavoprotein + CO2 (R02488, EC 1.3.8.6). Catalysed by glutaryl-CoA dehydrogenase: NCTC12225_00211.
  Acetoacetyl-CoA => Acetyl-CoA. 2 Acetyl-CoA <=> CoA + Acetoacetyl-CoA (R00238, EC 2.3.1.9). Catalysed by acetyl-CoA C-acetyltransferase: vraB (NCTC12225_02413), NCTC12225_00111.
  [Dihydrolipoyllysine-residue succinyltransferase] S-glutaryldihydrolipoyllysine => Glutaryl-CoA. Glutaryl-CoA + Enzyme N6-(dihydrolipoyl)lysine <=> CoA + [Dihydrolipoyllysine-residue succinyltransferase] S-glutaryldihydrolipoyllysine (R02571, EC 2.3.1.61). Catalysed by 2-oxoglutarate dehydrogenase E2 component (dihydrolipoamide succinyltransferase): sucB (NCTC12225_01586).
  Enzyme N6-(dihydrolipoyl)lysine => Enzyme N6-(lipoyl)lysine. Enzyme N6-(dihydrolipoyl)lysine + NAD+ <=> Enzyme N6-(lipoyl)lysine + NADH + H+ (R07618, EC 1.8.1.4). Catalysed by dihydrolipoyl dehydrogenase: pdhD_1 (NCTC12225_01497), pdhD_2 (NCTC12225_01935).
  D-Lysine <=> 6-Amino-2-oxohexanoate. D-Lysine + 2-Oxo acid <=> 6-Amino-2-oxohexanoate + D-Amino acid (R02851, EC 2.6.1.21). Catalysed by D-alanine transaminase: dat (NCTC12225_01249).
  4-Trimethylammoniobutanal => 4-Trimethylammoniobutanoate. 4-Trimethylammoniobutanal + NAD+ + H2O <=> 4-Trimethylammoniobutanoate + NADH + H+ (R03283, EC 1.2.1.3). Catalysed by aldehyde dehydrogenase (NAD+): aldA1 (NCTC12225_00457), NCTC12225_00773.
